NADH dehydrogenase in Paralcaligenes KSB-10

Genome GCF_021266465.1 (Betaproteobacteria); 14 of 15 orthologous groups present.

- NuoB, NADH:ubiquinone oxidoreductase 20 kD subunit (chain B) or related Fe-S oxidoreductase (COG0377; EC 7.1.1.2): LSG25_RS09785 (WP_132584364.1, 158 aa)
  a ubiquinone + NADH + 5 H(+)(in) = a ubiquinol + NAD(+) + 4 H(+)(out)
- NuoD, NADH:ubiquinone oxidoreductase 49 kD subunit (chain D) (COG0649; EC 7.1.1.2): LSG25_RS09775 (WP_232744455.1, 418 aa)
  a ubiquinone + NADH + 5 H(+)(in) = a ubiquinol + NAD(+) + 4 H(+)(out)
- NuoK, NADH:ubiquinone oxidoreductase subunit 11 or 4L (chain K) (COG0713; EC 7.1.1.2): LSG25_RS09740 (WP_232744448.1, 102 aa)
  a ubiquinone + NADH + 5 H(+)(in) = a ubiquinol + NAD(+) + 4 H(+)(out)
- NuoA, NADH:ubiquinone oxidoreductase subunit 3 (chain A) (COG0838; EC 7.1.1.2): LSG25_RS09790 (WP_232744457.1, 119 aa)
  a ubiquinone + NADH + 5 H(+)(in) = a ubiquinol + NAD(+) + 4 H(+)(out)
- NuoJ, NADH:ubiquinone oxidoreductase subunit 6 (chain J) (COG0839; EC 7.1.1.2): LSG25_RS09745 (WP_232744449.1, 213 aa)
  a ubiquinone + NADH + 5 H(+)(in) = a ubiquinol + NAD(+) + 4 H(+)(out)
- NuoC, NADH:ubiquinone oxidoreductase 27 kD subunit (chain C) (COG0852; EC 7.1.1.2): LSG25_RS09780 (WP_232744456.1, 203 aa)
  a ubiquinone + NADH + 5 H(+)(in) = a ubiquinol + NAD(+) + 4 H(+)(out)
- NuoH, NADH:ubiquinone oxidoreductase subunit 1 (chain H) (COG1005; EC 7.1.1.2): LSG25_RS09755 (WP_232744451.1, 357 aa)
  a ubiquinone + NADH + 5 H(+)(in) = a ubiquinol + NAD(+) + 4 H(+)(out)
- NuoN, NADH:ubiquinone oxidoreductase subunit 2 (chain N) (COG1007; EC 7.1.1.2): LSG25_RS09725 (WP_232744445.1, 496 aa)
  a ubiquinone + NADH + 5 H(+)(in) = a ubiquinol + NAD(+) + 4 H(+)(out)
- NuoM, NADH:ubiquinone oxidoreductase subunit 4 (chain M) (COG1008; EC 7.1.1.2): LSG25_RS09730 (WP_232744446.1, 495 aa)
  a ubiquinone + NADH + 5 H(+)(in) = a ubiquinol + NAD(+) + 4 H(+)(out)
- NuoL, Membrane H+-translocase/NADH:ubiquinone oxidoreductase subunit 5 (chain L)/Multisubunit Na+/H+ antiporter, MnhA subunit (COG1009; EC 7.1.1.2): LSG25_RS00710 (WP_232742823.1, 969 aa), LSG25_RS09735 (WP_232744447.1, 673 aa)
  a ubiquinone + NADH + 5 H(+)(in) = a ubiquinol + NAD(+) + 4 H(+)(out)
- NuoG, NADH dehydrogenase/NADH:ubiquinone oxidoreductase 75 kD subunit (chain G) (COG1034; EC 7.1.1.2): LSG25_RS09760 (WP_232744452.1, 775 aa)
  a ubiquinone + NADH + 5 H(+)(in) = a ubiquinol + NAD(+) + 4 H(+)(out)
- NuoI, Formate hydrogenlyase subunit 6/NADH:ubiquinone oxidoreductase 23 kD subunit (chain I) (COG1143; EC 7.1.1.2): LSG25_RS09750 (WP_232744450.1, 162 aa)
  a ubiquinone + NADH + 5 H(+)(in) = a ubiquinol + NAD(+) + 4 H(+)(out)
- NuoF, NADH:ubiquinone oxidoreductase, NADH-binding 51 kD subunit (chain F) (COG1894; EC 7.1.1.2): LSG25_RS09765 (WP_232744453.1, 455 aa), LSG25_RS11155 (WP_232741005.1, 523 aa)
  a ubiquinone + NADH + 5 H(+)(in) = a ubiquinol + NAD(+) + 4 H(+)(out)
- NuoE, NADH:ubiquinone oxidoreductase 24 kD subunit (chain E) (COG1905; EC 7.1.1.2): LSG25_RS09770 (WP_232744454.1, 164 aa), LSG25_RS11150 (WP_232741004.1, 166 aa)
  a ubiquinone + NADH + 5 H(+)(in) = a ubiquinol + NAD(+) + 4 H(+)(out)
Not found in this genome: NDUFA12 (COG3761)
